Pathway: Bacterial secretion system - Hyphomonadaceae bacterium UKL13-1
KEGG pathway hbc03070
Organism: Hyphomonadaceae bacterium UKL13-1 (Prokaryotes > Bacteria > Alphaproteobacteria > unclassified Hyphomonadaceae)
Genes are placed on KEGG's reference pathway by orthology. The organism may not use every step.
Class: Environmental Information Processing > Membrane transport

Gram-negative bacteria secrete a wide range of proteins whose functions include biogenesis of organelles, such as pilli and flagella, nutrient acquisition, virulence, and efflux of drugs and other toxins. Six distinct secretion systems have been shown to mediate protein export through the inner and outer membranes of Gram-negative bacteria. These pathways are highly conserved throughout the Gram-negative bacterial species. In Gram-positive bacteria, secreted proteins are commonly translocated across the single membrane by the Sec pathway or the two-arginine (Tat) pathway.

## Genes
AEM38_11355: hypothetical protein [K12340]
AEM38_01945: preprotein translocase subunit SecD [K03072]
AEM38_01950: preprotein translocase subunit SecF [K03074]
AEM38_08995: hypothetical protein [K03073]
AEM38_07605: hypothetical protein [K03075]
AEM38_05155: preprotein translocase subunit SecY [K03076]
AEM38_01940: preprotein translocase subunit YajC [K03210]
AEM38_13425: hypothetical protein [K03217]
AEM38_02665: preprotein translocase subunit SecA [K03070; EC 7.4.2.8]
AEM38_00290: cell division protein FtsY [K03110]
AEM38_15100: hypothetical protein [K03071]
AEM38_00315: RNA-binding protein [K03106; EC 3.6.5.4]
AEM38_09670: hypothetical protein [K03116]
AEM38_09665: hypothetical protein [K03117]
AEM38_09660: hypothetical protein [K03118]
AEM38_14235: type VI secretion protein [K03197]
AEM38_14230: type VI secretion protein [K03198]
AEM38_14220: hypothetical protein [K03201]
AEM38_14225: type VI secretion protein [K03199; EC 7.4.2.8]
AEM38_14200: type VI secretion protein [K03196; EC 7.4.2.8]
